Carbohydrate metabolism > plastidial glycolysis > glyceraldehyde 3-phosphate dehydrogenase
Trifolium pratense, MapMan bin assignment (PLAZA 5.0)

Identifier: 3.12.4
Parent bin: Carbohydrate metabolism > plastidial glycolysis

Genes assigned to this bin (1):
- TPR.G1595
